Lysine biosynthesis in Candidatus Methanogranum sp. U3.2.1

Genome GCA_019262145.1 (Thermoplasmatota); 7 of 12 orthologous groups present.

- MetL1, Aspartate kinase (COG0527; EC 2.7.2.4): KRP56_07270 (UAL07597.1, 454 aa)
  L-aspartate + ATP = 4-phospho-L-aspartate + ADP
- Asd, Aspartate-semialdehyde dehydrogenase (COG0136; EC 1.2.1.11): KRP56_02675 (UAL08169.1, 353 aa)
  L-aspartate 4-semialdehyde + phosphate + NADP(+) = 4-phospho-L-aspartate + NADPH + H(+)
- DapA, 4-hydroxy-tetrahydrodipicolinate synthase (COG0329; EC 4.3.3.7): KRP56_07260 (UAL07595.1, 289 aa)
  L-aspartate 4-semialdehyde + pyruvate = (2S,4S)-4-hydroxy-2,3,4,5-tetrahydrodipicolinate + H2O + H(+)
- DapB, 4-hydroxy-tetrahydrodipicolinate reductase (COG0289; EC 1.17.1.8): KRP56_07265 (UAL07596.1, 259 aa)
  (1) (S)-2,3,4,5-tetrahydrodipicolinate + NAD(+) + H2O = (2S,4S)-4-hydroxy-2,3,4,5-tetrahydrodipicolinate + NADH + H(+). (2) (S)-2,3,4,5-tetrahydrodipicolinate + NADP(+) + H2O = (2S,4S)-4-hydroxy-2,3,4,5-tetrahydrodipicolinate + NADPH + H(+)
- DapF, Diaminopimelate epimerase (COG0253; EC 5.1.1.7): KRP56_07280 (UAL07599.1, 275 aa)
  (2S,6S)-2,6-diaminopimelate = meso-2,6-diaminopimelate
- LysA, Diaminopimelate decarboxylase (COG0019; EC 4.1.1.20): KRP56_07275 (UAL07598.1, 418 aa)
  meso-2,6-diaminopimelate + H(+) = L-lysine + CO2
- Saccharopine reductase, EC 1.5.1.10 (COG1748): KRP56_05610 (UAL07316.1, 276 aa)
Not found in this genome: DapD (COG2171), AbgB (COG1473), ARO8 (COG1167), LysX (COG0189), Lys2b (COG3320)
